A KEGG organism pathway
Organism: Methanogenium sp. S4BF (Prokaryotes > Archaea > Methanobacteriota > Methanogenium)
The steps and any description are KEGG's general ones. This genome's genes are matched to them by orthology.

## Reactions
- Ubiquinone + NADH + H+ => Ubiquinol + NAD+. Ubiquinone + NADH + H+ + 4 H+ <=> Ubiquinol + NAD+ + 4 H+ (R11945, EC 7.1.1.2). Catalysed by NADH-quinone oxidoreductase subunit F: L1S32_11295.

## Other genes on the map
- L1S32_05475: V-type ATP synthase subunit A [K02117; EC 7.1.2.2, 7.2.2.1]
- L1S32_08470: ATP synthase subunit A [K02117; EC 7.1.2.2, 7.2.2.1]
- L1S32_05470: V-type ATP synthase subunit B [K02118]
- L1S32_08465: V-type ATP synthase subunit B [K02118]
- L1S32_08480: V-type ATP synthase subunit C [K02119]
- L1S32_05465: V-type ATP synthase subunit D [K02120]
- L1S32_08460: V-type ATP synthase subunit D [K02120]
- L1S32_05490: V-type ATP synthase subunit E [K02121]
- L1S32_08485: V-type ATP synthase subunit E [K02121]
- L1S32_05480: hypothetical protein [K02122]
- L1S32_08475: V-type ATP synthase subunit F [K02122]
- L1S32_08500: ATPase [K02107]
- L1S32_05500: V-type ATP synthase subunit I [K02123]
- L1S32_08495: V-type ATP synthase subunit I [K02123]
- L1S32_08490: ATPase [K02124]
- L1S32_02260: putative manganese-dependent inorganic diphosphatase [K15986; EC 3.6.1.1]

Name of this pathway: Oxidative phosphorylation - Methanogenium sp. S4BF
KEGG pathway mesb00190
Class: Metabolism > Energy metabolism

## Modules complete in this genome
- V/A-type ATPase, prokaryotes (M00159)
